# Photosynthesis > photophosphorylation > photosystem II > photosynthetic acclimation > regulatory phosphorylation

Organism: Asparagus officinalis
Source: MapMan bin assignment (PLAZA 5.0)

Photosynthesis > photophosphorylation > photosystem II > photosynthetic acclimation > regulatory phosphorylation > protein kinase (STN7) (1):
evm.TU.AsparagusV1_05.2786.V1.1

Photosynthesis > photophosphorylation > photosystem II > photosynthetic acclimation > regulatory phosphorylation > protein kinase (STN8) (1):
- evm.TU.AsparagusV1_08.3334.V1.1

Photosynthesis > photophosphorylation > photosystem II > photosynthetic acclimation > regulatory phosphorylation > phosphatase (PPH1/TAP38) (1):
evm.TU.AsparagusV1_06.724.V1.1

Photosynthesis > photophosphorylation > photosystem II > photosynthetic acclimation > regulatory phosphorylation > phosphatase (PBCP) (1):
evm.TU.AsparagusV1_07.602.V1.1

Identifier: 1.1.1.5.1
Parent bin: Photosynthesis > photophosphorylation > photosystem II > photosynthetic acclimation
Child terms with annotated genes: Photosynthesis > photophosphorylation > photosystem II > photosynthetic acclimation > regulatory phosphorylation > protein kinase (STN7) (1); Photosynthesis > photophosphorylation > photosystem II > photosynthetic acclimation > regulatory phosphorylation > protein kinase (STN8) (1); Photosynthesis > photophosphorylation > photosystem II > photosynthetic acclimation > regulatory phosphorylation > phosphatase (PPH1/TAP38) (1); Photosynthesis > photophosphorylation > photosystem II > photosynthetic acclimation > regulatory phosphorylation > phosphatase (PBCP) (1)
